Pantothenate and CoA biosynthesis - Halosimplex litoreum
KEGG pathway hlt00770
Organism: Halosimplex litoreum (Prokaryotes > Archaea > Methanobacteriota > Halosimplex)
Projected from a reference pathway through KEGG orthologs, so not all of it need apply to this organism.
Class: Metabolism > Metabolism of cofactors and vitamins

[Coenzyme A biosynthesis, archaea, 2-oxoisovalerate => 4-phosphopantoate => CoA (module M00914, complete in this genome)]
1. 3-Methyl-2-oxobutanoic acid => 2-Dehydropantoate. 5,10-Methylenetetrahydrofolate + 3-Methyl-2-oxobutanoic acid + H2O <=> Tetrahydrofolate + 2-Dehydropantoate (R01226, EC 2.1.2.11). Catalysed by 3-methyl-2-oxobutanoate hydroxymethyltransferase: panB (I7X12_15220).
2. 2-Dehydropantoate <=> (R)-Pantoate. (R)-Pantoate + NADP+ <=> 2-Dehydropantoate + NADPH + H+ (R02472, EC 1.1.1.169). Catalysed by 2-dehydropantoate 2-reductase: I7X12_14200.
3. (R)-Pantoate => (R)-4-Phosphopantoate. ATP + (R)-Pantoate <=> ADP + (R)-4-Phosphopantoate (R09378, EC 2.7.1.169). Catalysed by pantoate kinase: I7X12_05280.
4. (R)-4-Phosphopantoate => D-4'-Phosphopantothenate. ATP + (R)-4-Phosphopantoate + beta-Alanine <=> AMP + Diphosphate + D-4'-Phosphopantothenate (R09379, EC 6.3.2.36). Catalysed by 4-phosphopantoate---beta-alanine ligase: I7X12_05295.
5. D-4'-Phosphopantothenate => (R)-4'-Phosphopantothenoyl-L-cysteine. CTP + D-4'-Phosphopantothenate + L-Cysteine <=> CMP + Diphosphate + (R)-4'-Phosphopantothenoyl-L-cysteine (R04231, EC 6.3.2.5). Catalysed by phosphopantothenoylcysteine decarboxylase / phosphopantothenate---cysteine ligase: coaBC (I7X12_16075).
6. (R)-4'-Phosphopantothenoyl-L-cysteine => Pantetheine 4'-phosphate. (R)-4'-Phosphopantothenoyl-L-cysteine <=> Pantetheine 4'-phosphate + CO2 (R03269, EC 4.1.1.36). Catalysed by phosphopantothenoylcysteine decarboxylase / phosphopantothenate---cysteine ligase: coaBC.
7. Pantetheine 4'-phosphate <=> Dephospho-CoA. ATP + Pantetheine 4'-phosphate <=> Diphosphate + Dephospho-CoA (R03035, EC 2.7.7.3). Catalysed by pantetheine-phosphate adenylyltransferase: I7X12_11535, I7X12_17185.
8. Dephospho-CoA => CoA. GTP + Dephospho-CoA <=> GDP + CoA (R12608, EC 2.7.1.237). Catalysed by GTP-dependent dephospho-CoA kinase: I7X12_09085.

[Pantothenate biosynthesis, valine/L-aspartate => pantothenate (module M00119, partly present)]
1. L-Valine <=> 3-Methyl-2-oxobutanoic acid. L-Valine + 2-Oxoglutarate <=> 3-Methyl-2-oxobutanoic acid + L-Glutamate (R01214, EC 2.6.1.42). Catalysed by branched-chain amino acid aminotransferase: I7X12_10785, I7X12_11760.
2. 3-Methyl-2-oxobutanoic acid => 2-Dehydropantoate. Reaction R01226 (panB), as in step 1 of module M00914.
3. 2-Dehydropantoate <=> (R)-Pantoate. Reaction R02472 (I7X12_14200), as in step 2 of module M00914.
4. New starting compound: L-Aspartate => beta-Alanine. L-Aspartate <=> beta-Alanine + CO2 (R00489, EC 4.1.1.11). Catalysed by tyrosine decarboxylase / aspartate 1-decarboxylase: mfnA (I7X12_05090).
5. (R)-Pantoate + beta-Alanine => Pantothenate. Reaction R02473. No gene is listed for this step.

[Further reactions]
  3-Aminopropanal => beta-Alanine. 3-Aminopropanal + NAD+ + H2O <=> beta-Alanine + NADH + H+ (R00904, EC 1.2.1.3). Catalysed by aldehyde dehydrogenase (NAD+): I7X12_19715.
  Pyruvate => (S)-2-Acetolactate. (S)-2-Acetolactate + CO2 <=> 2 Pyruvate (R00226, EC 2.2.1.6). Catalysed by acetolactate synthase I/II/III large subunit: ilvB (I7X12_00200); acetolactate synthase I/III small subunit: ilvN (I7X12_00195).
  (S)-2-Acetolactate => (R)-2,3-Dihydroxy-3-methylbutanoate. (R)-2,3-Dihydroxy-3-methylbutanoate + NADP+ <=> (S)-2-Acetolactate + NADPH + H+ (R04439, EC 1.1.1.86). Catalysed by ketol-acid reductoisomerase: ilvC (I7X12_00190).
  (R)-2,3-Dihydroxy-3-methylbutanoate => 3-Methyl-2-oxobutanoic acid. (R)-2,3-Dihydroxy-3-methylbutanoate <=> 3-Methyl-2-oxobutanoic acid + H2O (R04441, EC 4.2.1.9). Catalysed by dihydroxy-acid dehydratase: ilvD (I7X12_09565).

[Modules complete in this genome]
  Valine/isoleucine biosynthesis, pyruvate => valine / 2-oxobutanoate => isoleucine (M00019)
  Coenzyme A biosynthesis, archaea, 2-oxoisovalerate => 4-phosphopantoate => CoA (M00914)
